Phosphatidylethanolamine biosynthesis in Meleagris gallopavo

Class: Phospholipid metabolism. Proteins placed by automatic annotation (unreviewed entries).

Other members. Genes: PCYT2 (G1N1B0), PISD (G1N895)
